Pathway: Thiamine metabolism - Spiroplasma helicoides
KEGG pathway shj00730
Organism: Spiroplasma helicoides (Prokaryotes > Bacteria > Mycoplasmatota > Spiroplasma)
Genes are placed on KEGG's reference pathway by orthology. The organism may not use every step.
Class: Metabolism > Metabolism of cofactors and vitamins

[Reactions]
  Adenylyl-[sulfur-carrier protein] => Thiocarboxy-[sulfur-carrier protein]. [Enzyme]-S-sulfanylcysteine + Adenylyl-[sulfur-carrier protein] + Reduced acceptor <=> AMP + Thiocarboxy-[sulfur-carrier protein] + [Enzyme]-cysteine + Acceptor (R07461, EC 2.8.1.4). Catalysed by tRNA uracil 4-sulfurtransferase: thiI (SHELI_v1c07990).
  Thiamin monophosphate => Thiamine. Thiamin monophosphate + H2O <=> Thiamine + Orthophosphate (R02135, EC 3.1.3.100). Catalysed by ribosome biogenesis GTPase / thiamine phosphate phosphatase: engC (SHELI_v1c07770).
  Thiamine => Thiamin diphosphate. ATP + Thiamine <=> AMP + Thiamin diphosphate (R00619, EC 2.7.6.2). Catalysed by thiamine pyrophosphokinase: thiN (SHELI_v1c07750).
  Thiamin diphosphate => Thiamin monophosphate. Thiamin diphosphate + H2O <=> Thiamin monophosphate + Orthophosphate (R00615, EC 3.6.1.-). Catalysed by ribosome biogenesis GTPase / thiamine phosphate phosphatase: engC.
  Thiamin diphosphate => Thiamin triphosphate. Thiamin diphosphate + ADP <=> Thiamin triphosphate + AMP (R11319, EC 2.7.4.3). Catalysed by adenylate kinase: adk (SHELI_v1c08540).
  D-Glyceraldehyde 3-phosphate + Pyruvate => 1-Deoxy-D-xylulose 5-phosphate. Pyruvate + D-Glyceraldehyde 3-phosphate <=> 1-Deoxy-D-xylulose 5-phosphate + CO2 (R05636, EC 2.2.1.7). Catalysed by 1-deoxy-D-xylulose-5-phosphate synthase: dxs (SHELI_v1c05660).
